Steroid degradation - Erwinia sorbitola
KEGG pathway erwi00984
Organism: Erwinia sorbitola (Prokaryotes > Bacteria > Enterobacteria > Erwinia)
Genes are placed on KEGG's reference pathway by orthology. The organism may not use every step.
Class: Metabolism > Xenobiotics biodegradation and metabolism

Reactions:
  3-[(3aS,4S,5R,7aS)-5-Hydroxy-7a-methyl-1-oxooctahydro-1H-inden-4-yl]-3-oxopropanoyl-CoA => Acetyl-CoA + (3aS,4S,5R,7aS)-5-Hydroxy-7a-methyl-1-oxooctahydro-1H-indene-4-carboxyl-CoA. 3-[(3aS,4S,5R,7aS)-5-Hydroxy-7a-methyl-1-oxooctahydro-1H-inden-4-yl]-3-oxopropanoyl-CoA + CoA <=> (3aS,4S,5R,7aS)-5-Hydroxy-7a-methyl-1-oxooctahydro-1H-indene-4-carboxyl-CoA + Acetyl-CoA (R13479, EC 2.3.1.16). Catalysed by acetyl-CoA acyltransferase: fadI (GN242_06060), fadA (GN242_19890).
  9-Carboxy-6-methyl-3,7-dioxononanoyl-CoA => Acetyl-CoA + 7-Carboxy-4-methyl-5-oxoheptanoyl-CoA. 9-Carboxy-6-methyl-3,7-dioxononanoyl-CoA + CoA <=> 7-Carboxy-4-methyl-5-oxoheptanoyl-CoA + Acetyl-CoA (R13483, EC 2.3.1.16). Catalysed by acetyl-CoA acyltransferase: fadI, fadA.
  3,24-Dioxocholest-4-en-26-oyl-CoA => Propanoyl-CoA + 3-Oxochol-4-en-24-oyl-CoA. 3,24-Dioxocholest-4-en-26-oyl-CoA + CoA <=> 3-Oxochol-4-en-24-oyl-CoA + Propanoyl-CoA (R13467, EC 2.3.1.16). Catalysed by acetyl-CoA acyltransferase: fadI, fadA.
  3,22-Dioxochol-4-en-24-oyl-CoA => Acetyl-CoA + 3-Oxopregnene-20-carboxyl-CoA. 3,22-Dioxochol-4-en-24-oyl-CoA + CoA <=> 3-Oxopregnene-20-carboxyl-CoA + Acetyl-CoA (R13471, EC 2.3.1.16). Catalysed by acetyl-CoA acyltransferase: fadI, fadA.
